7,8-dihydroneopterin triphosphate biosynthesis in Limosilactobacillus mucosae LM1

Class: Cofactor biosynthesis. Proteins placed by automatic annotation (unreviewed entries).

Sub-pathway: 7,8-dihydroneopterin triphosphate from GTP
Step 1 of 1: GTP cyclohydrolase I (EC 3.5.4.16). Genes: folE (LBLM1_02585, A0A0D4CIU9)
  GTP + H2O = 7,8-dihydroneopterin 3'-triphosphate + formate + H(+) [RHEA:17473]
